EMBL GEMs Desulfobacula toluolica Tol2: Transport, extracellular
Organism: Desulfobacula toluolica Tol2
21 reactions and 18 genes.
The model file names no subsystems; reactions are grouped by the subsystem or pathway that their identifiers have in BiGG, VMH, KEGG or MetaCyc, so a group may be only a fragment of its pathway.

reaction | equation | compartment | EC | gene rule | PMID
ACACt2: Acetoacetate transport via proton symport | Acetoacetate [extracellular space] + H+ [extracellular space] <-> Acetoacetate [cytosol] + H+ [cytosol] | several | - | - | -
ACALDt: Acetaldehyde reversible transport | Acetaldehyde [extracellular space] <-> Acetaldehyde [cytosol] | several | - | none (spontaneous) | -
AKGt2r: 2 oxoglutarate reversible transport via symport | 2-Oxoglutarate [extracellular space] + H+ [extracellular space] <-> 2-Oxoglutarate [cytosol] + H+ [cytosol] | several | - | WP_014957435.1 | -
BZt: Benzoate transport (diffusion) | Benzoate [extracellular space] <-> Benzoate [cytosol] | several | - | none (spontaneous) | -
CO2t: CO2 transporter via diffusion | CO2 [extracellular space] <-> CO2 [cytosol] | several | - | none (spontaneous) | -
H2Ot: H2O transport via diffusion | H2O [extracellular space] <-> H2O [cytosol] | several | - | none (spontaneous) | -
H2St | Hydrogen sulfide [extracellular space] <-> Hydrogen sulfide [cytosol] | several | - | none (spontaneous) | -
Kt2r: Potassium reversible transport  via proton symport | H+ [extracellular space] + Potassium [extracellular space] -> H+ [cytosol] + Potassium [cytosol] | several | - | WP_014957843.1 | -
L_LACt2r: L lactate reversible transport via proton symport | H+ [extracellular space] + L-Lactate [extracellular space] <-> H+ [cytosol] + L-Lactate [cytosol] | several | - | - | -
MAN6Pt6_2: Mannose-6-phosphate transport via phosphate antiport | 2 Phosphate [cytosol] + D-Mannose 6-phosphate [extracellular space] -> D-Mannose 6-phosphate [cytosol] + 2 Phosphate [extracellular space] | several | - | - | -
NAt3_1: Sodium proton antiporter  HNA is 11 | Sodium [cytosol] + H+ [extracellular space] -> H+ [cytosol] + Sodium [extracellular space] | several | - | WP_014955734.1 or WP_014955735.1 or WP_014955736.1 or WP_014955737.1 or WP_014955738.1 or WP_014955740.1 or WP_014957858.1 | -
NH4t: Ammonia reversible transport | Ammonium [extracellular space] <-> Ammonium [cytosol] | several | - | WP_014955786.1 or WP_014958221.1 (can also be spontaneous) | -
O2t: O2 transport  diffusion | O2 [extracellular space] <-> O2 [cytosol] | several | - | none (spontaneous) | -
PIt2r: Phosphate reversible transport via symport | H+ [extracellular space] + Phosphate [extracellular space] <-> H+ [cytosol] + Phosphate [cytosol] | several | - | WP_014957420.1 or WP_014958024.1 or WP_014958349.1 | -
PNTOt4: Pantothenate sodium symporter | Sodium [extracellular space] + (R)-Pantothenate [extracellular space] <-> Sodium [cytosol] + (R)-Pantothenate [cytosol] | several | - | WP_014957071.1 | -
PROt2r: L proline reversible transport via proton symport | H+ [extracellular space] + L-Proline [extracellular space] <-> H+ [cytosol] + L-Proline [cytosol] | several | - | WP_014958962.1 | -
SO4t4_2: SO4t4 2 | 2 Sodium [extracellular space] + Sulfate [extracellular space] -> 2 Sodium [cytosol] + Sulfate [cytosol] | several | - | WP_014958091.1 | -
SPMDt3: Spermidine transport out via proton antiport | Spermidine [cytosol] + H+ [extracellular space] -> H+ [cytosol] + Spermidine [extracellular space] | several | - | WP_014955836.1 | -
SUCCt2r: Succinate transport via proton symport | H+ [extracellular space] + Succinate [extracellular space] <-> H+ [cytosol] + Succinate [cytosol] | several | - | WP_014957435.1 | -
THMt2: Thiamine transport in via proton symport | H+ [extracellular space] + Thiamin [extracellular space] -> H+ [cytosol] + Thiamin [cytosol] | several | - | - | -
UREAt: Urea transport via facilitate diffusion | Urea [extracellular space] <-> Urea [cytosol] | several | - | - | -

Genes: WP_014957435.1, WP_014957843.1, WP_014955734.1, WP_014955735.1, WP_014955736.1, WP_014955737.1, WP_014955738.1, WP_014955740.1, WP_014957858.1, WP_014955786.1, WP_014958221.1, WP_014957420.1, WP_014958024.1, WP_014958349.1, WP_014957071.1, WP_014958962.1, WP_014958091.1, WP_014955836.1